L-arginine degradation via AST pathway in Solimicrobium silvestre

Class: Amino-acid degradation. Proteins placed by automatic annotation (unreviewed entries).

Sub-pathway: L-glutamate and succinate from L-arginine
Step 2 of 5: N-succinylarginine dihydrolase (EC 3.5.3.23). Genes: astB (S2091_0004, A0A2S9H4A4)
  N(2)-succinyl-L-arginine + 2 H2O + 2 H(+) = N(2)-succinyl-L-ornithine + 2 NH4(+) + CO2 [RHEA:19533]
Step 4 of 5: succinylglutamate-semialdehyde dehydrogenase (EC 1.2.1.71). Genes: astD (S2091_0005, A0A2S9H4A1)
  N-succinyl-L-glutamate 5-semialdehyde + NAD(+) + H2O = N-succinyl-L-glutamate + NADH + 2 H(+) [RHEA:10812]
